L-leucine degradation in Gymnodraco acuticeps

Class: Amino-acid degradation. Proteins placed by automatic annotation (unreviewed entries).

Sub-pathway: (S)-3-hydroxy-3-methylglutaryl-CoA from 3-isovaleryl-CoA
Step 1 of 3: isovaleryl-CoA dehydrogenase (EC 1.3.8.4); short-chain acyl-CoA dehydrogenase (EC 1.3.8.1). Genes: ivd (A0A6P8UM74)
  3-methylbutanoyl-CoA + oxidized [electron-transfer flavoprotein] + H(+) = 3-methylbut-2-enoyl-CoA + reduced [electron-transfer flavoprotein] [RHEA:12276]
  pentanoyl-CoA + oxidized [electron-transfer flavoprotein] + H(+) = (2E)-pentenoyl-CoA + reduced [electron-transfer flavoprotein] [RHEA:43456]
  butanoyl-CoA + oxidized [electron-transfer flavoprotein] + H(+) = (2E)-butenoyl-CoA + reduced [electron-transfer flavoprotein] [RHEA:24004]
  hexanoyl-CoA + oxidized [electron-transfer flavoprotein] + H(+) = (2E)-hexenoyl-CoA + reduced [electron-transfer flavoprotein] [RHEA:43464]
Step 2 of 3: methylcrotonoyl-CoA carboxylase (EC 6.4.1.4). Genes: si:ch211-198n5.11 (A0A6P8VR68), mccc2 (A0A6P8X1V0)
  3-methylbut-2-enoyl-CoA + hydrogencarbonate + ATP = 3-methyl-(2E)-glutaconyl-CoA + ADP + phosphate + H(+) [RHEA:13589]
